Glycerophospholipid metabolism in Petasospora fabianii
Subsystem of Cyberlindnera_fabianii (ruokokoski/metabolic-NN), a genome-scale metabolic model of Petasospora fabianii. It holds 35 reactions and 36 genes.
The model file names no subsystems; reactions are grouped by the subsystem or pathway that their identifiers have in BiGG, VMH, KEGG or MetaCyc, so a group may be only a fragment of its pathway.

reaction | equation | compartment | EC | gene rule | PMID
UF00267_C: sn-Glycerol-3-phosphate:NAD+ 2-oxidoreductase (1.1.1.8|1.1.1.94) | glycerone phosphate + H+ + NADH(2-) → sn-glycerol 3-phosphate(2-) + NAD(1-) | cytosol | 1.1.1.8, 1.1.1.94 | A0A061B2D7 or A0A1V2LFV7 or A0A061AMM8 or A0A061AJP8 or A0A1V2LCG8 or A0A061B0E0 or A0A061AJW3 | -
UF00267_M: sn-Glycerol-3-phosphate:NAD+ 2-oxidoreductase (1.1.1.8|1.1.1.94) | glycerone phosphate + H+ + NADH(2-) → sn-glycerol 3-phosphate(2-) + NAD(1-) | mitochondrion | 1.1.1.8, 1.1.1.94 | - | -
UF01491_M: CDP-diacylglycerol:sn-glycerol-3-phosphate 3-phosphatidyltransferase (2.7.8.5) | CDP-diacylglycerol(2-) + sn-glycerol 3-phosphate(2-) → CMP(2-) + 1-(3-sn-phosphatidyl)-sn-glycerol 3-phosphate + H+ | mitochondrion | 2.7.8.5 | - | -
UF01632_M: Phosphatidylglycerophosphate phosphohydrolase (3.1.3.27) | H2O + 1-(3-sn-phosphatidyl)-sn-glycerol 3-phosphate → phosphatidylglycerol(1-) + phosphate | mitochondrion | 3.1.3.27 | - | -
UF01704_M: Phosphatidylglycerol cholinephosphohydrolase (3.1.4.3) | H2O + phosphatidylglycerol(1-) → 1,2-diacyl-sn-glycerol + sn-glycerol 3-phosphate(2-) + H+ | mitochondrion | 3.1.4.3 | - | -
UF00267_X: sn-Glycerol-3-phosphate:NAD+ 2-oxidoreductase (1.1.1.8|1.1.1.94) | glycerone phosphate + H+ + NADH(2-) → sn-glycerol 3-phosphate(2-) + NAD(1-) | peroxisome | 1.1.1.8, 1.1.1.94 | - | -
UF00281_C: sn-Glycerol-3-phosphate:NADP+ 2-oxidoreductase (1.1.1.94) | glycerone phosphate + H+ + NADPH(4-) → sn-glycerol 3-phosphate(2-) + NADP(3-) | cytosol | 1.1.1.94 | A0A061AJP8 or A0A1V2LCG8 or A0A061B0E0 or A0A061AJW3 | -
UF01470_R: CTP:ethanolamine-phosphate cytidylyltransferase (2.7.7.14) | CTP(4-) + O-phosphonatoethanaminium(1-) + H+ → CDP-ethanolamine(1-) + diphosphate(3-) | endoplasmic reticulum | 2.7.7.14 | - | -
UF01484_R: CDPethanolamine:1.2-diacylglycerol ethanolaminephosphotransferase (2.7.8.1) | 1,2-diacyl-sn-glycerol + CDP-ethanolamine(1-) → CMP(2-) + H+ + phosphatidylethanolamine zwitterion | endoplasmic reticulum | 2.7.8.1 | - | -
UF00835_R: S-adenosyl-L-methionine:phosphatidylethanolamine N-methyltransferase (2.1.1.17) | S-adenosyl-L-methionine zwitterion + phosphatidylethanolamine zwitterion ⇌ S-adenosyl-L-homocysteine zwitterion + 2 H+ + phosphatidyl-N-methylethanolamine | endoplasmic reticulum | 2.1.1.17 | - | -
UF00832_R: S-adenosyl-L-methionine:phosphatidyl-N-methylethanolamine N-methyltransferase (2.1.1.16|2.1.1.71) | S-adenosyl-L-methionine zwitterion + phosphatidyl-N-methylethanolamine ⇌ S-adenosyl-L-homocysteine zwitterion + 2 H+ + phosphatidyl-N,N-dimethylethanolamine | endoplasmic reticulum | 2.1.1.16, 2.1.1.71 | - | -
UF00833_R: S-adenosyl-L-methionine:phosphatidyl-N-dimethylethanolamine N-methyltransferase (2.1.1.16|2.1.1.71) | S-adenosyl-L-methionine zwitterion + phosphatidyl-N,N-dimethylethanolamine ⇌ S-adenosyl-L-homocysteine zwitterion + H+ + 1,2-diacyl-sn-glycero-3-phosphocholine | endoplasmic reticulum | 2.1.1.16, 2.1.1.71 | - | -
UF01536_R: phosphatidylcholine 2-acylhydrolase (3.1.1.4) | H2O + 1,2-diacyl-sn-glycero-3-phosphocholine → 1-O-acyl-sn-glycero-3-phosphocholine(1+) + fatty acid | endoplasmic reticulum | 3.1.1.4 | - | -
UF01541_R: 1-Acyl-sn-glycero-3-phosphocholine acylhydrolase (3.1.1.5) | 1-O-acyl-sn-glycero-3-phosphocholine(1+) + H2O → fatty acid + sn-glycero-3-phosphocholine + H+ | endoplasmic reticulum | 3.1.1.5 | - | -
UF01707_R: phosphatidylcholine phosphatidohydrolase (3.1.4.4) | H2O + 1,2-diacyl-sn-glycero-3-phosphocholine → choline + phosphatidate + 2 H+ | endoplasmic reticulum | 3.1.4.4 | - | -
UF01015_R: 2-Acyl-sn-glycero-3-phosphoethanolamine O-acyltransferase (2.3.1.40) | phosphatidylethanolamine zwitterion + holo-[acp] → 2-acyl-sn-glycero-3-phosphoethanolamine + acyl-carrier protein | endoplasmic reticulum | 2.3.1.40 | - | -
UF01540_R: L-2-Lysophosphatidylethanolamine aldehydohydrolase (3.1.1.5) | 2-acyl-sn-glycero-3-phosphoethanolamine + H2O → fatty acid + sn-glycero-3-phosphoethanolamine zwitterion | endoplasmic reticulum | 3.1.1.5 | - | -
UF01478_M: CTP:phosphatidate cytidyltransferase (2.7.7.41) | CTP(4-) + H+ + phosphatidate → CDP-diacylglycerol(2-) + diphosphate(3-) | mitochondrion | 2.7.7.41 | - | -
UF01914_C: Phsophatidyl-L-serine carboxy-lyase (4.1.1.65) | H+ + 3-sn-phosphatidyl-L-serine(1-) → CO2 + phosphatidylethanolamine zwitterion | cytosol | 4.1.1.65 | A0A1V2L708 or A0A061AYM4 or A0A061AXX4 or A0A1V2KZC5 | -
UF00835_C: S-adenosyl-L-methionine:phosphatidylethanolamine N-methyltransferase (2.1.1.17) | S-adenosyl-L-methionine zwitterion + phosphatidylethanolamine zwitterion ⇌ S-adenosyl-L-homocysteine zwitterion + 2 H+ + phosphatidyl-N-methylethanolamine | cytosol | 2.1.1.17 | A0A1V2L516 or A0A061AZY8 | -
UF00832_C: S-adenosyl-L-methionine:phosphatidyl-N-methylethanolamine N-methyltransferase (2.1.1.16|2.1.1.71) | S-adenosyl-L-methionine zwitterion + phosphatidyl-N-methylethanolamine ⇌ S-adenosyl-L-homocysteine zwitterion + 2 H+ + phosphatidyl-N,N-dimethylethanolamine | cytosol | 2.1.1.16, 2.1.1.71 | A0A1V2L7D8 or A0A061ARN2 | -
UF00833_C: S-adenosyl-L-methionine:phosphatidyl-N-dimethylethanolamine N-methyltransferase (2.1.1.16|2.1.1.71) | S-adenosyl-L-methionine zwitterion + phosphatidyl-N,N-dimethylethanolamine ⇌ S-adenosyl-L-homocysteine zwitterion + H+ + 1,2-diacyl-sn-glycero-3-phosphocholine | cytosol | 2.1.1.16, 2.1.1.71 | A0A1V2L7D8 or A0A061ARN2 | -
UF01536_C: phosphatidylcholine 2-acylhydrolase (3.1.1.4) | H2O + 1,2-diacyl-sn-glycero-3-phosphocholine → 1-O-acyl-sn-glycero-3-phosphocholine(1+) + fatty acid | cytosol | 3.1.1.4 | A0A1V2L2L6 or A0A061B9A3 or A0A1V2L756 or A0A061AXP2 | -
UF01541_C: 1-Acyl-sn-glycero-3-phosphocholine acylhydrolase (3.1.1.5) | 1-O-acyl-sn-glycero-3-phosphocholine(1+) + H2O → fatty acid + sn-glycero-3-phosphocholine + H+ | cytosol | 3.1.1.5 | A0A061BBB5 or A0A1V2L046 | -
UF01701_C: sn-Glycero-3-phosphocholine glycerophosphohydrolase (3.1.4.2|3.1.4.46) | sn-glycero-3-phosphocholine + H2O → choline + sn-glycerol 3-phosphate(2-) + H+ | cytosol | 3.1.4.2, 3.1.4.46 | A0A1V2LEU7 or A0A061B7F7 or A0A061AX47 | -
UF01707_C: phosphatidylcholine phosphatidohydrolase (3.1.4.4) | H2O + 1,2-diacyl-sn-glycero-3-phosphocholine → choline + phosphatidate + 2 H+ | cytosol | 3.1.4.4 | A0A1V2L238 or A0A1V2LDE0 or A0A061AMH8 or A0A1V2LB11 or A0A061BBR9 | -
UF01478_C: CTP:phosphatidate cytidyltransferase (2.7.7.41) | CTP(4-) + H+ + phosphatidate → CDP-diacylglycerol(2-) + diphosphate(3-) | cytosol | 2.7.7.41 | - | -
UF01534_C: phosphatidylethanolamine 2-acylhydrolase (3.1.1.4) | phosphatidylethanolamine zwitterion + H2O → 1-acyl-sn-glycero-3-phosphoethanolamine + fatty acid | cytosol | 3.1.1.4 | A0A1V2L2L6 or A0A061B9A3 or A0A1V2L756 or A0A061AXP2 | -
UF01539_C: 1-Acyl-sn-glycero-3-phosphoethanolamine aldehydohydrolase (3.1.1.5) | 1-acyl-sn-glycero-3-phosphoethanolamine + H2O → fatty acid + sn-glycero-3-phosphoethanolamine zwitterion | cytosol | 3.1.1.5 | A0A061BBB5 or A0A1V2L046 | -
UF01702_C: sn-Glycero-3-phosphoethanolamine glycerophosphohydrolase (3.1.4.2|3.1.4.46) | sn-glycero-3-phosphoethanolamine zwitterion + H2O → ethanolaminium(1+) + sn-glycerol 3-phosphate(2-) + H+ | cytosol | 3.1.4.2, 3.1.4.46 | A0A1V2LEU7 or A0A061B7F7 or A0A061AX47 | -
UF01397_C: ATP:ethanolamine O-phosphotransferase (2.7.1.82) | ATP(4-) + ethanolaminium(1+) → ADP(3-) + O-phosphonatoethanaminium(1-) + H+ | cytosol | 2.7.1.82 | A0A1V2L1T6 | -
UF01703_C: Phosphatidylethanolamine ethanolaminephosphohydrolase (3.1.4.3) | phosphatidylethanolamine zwitterion + H2O → 1,2-diacyl-sn-glycerol + O-phosphonatoethanaminium(1-) + H+ | cytosol | 3.1.4.3 | A0A061B712 or A0A061AM37 or A0A061AZL5 or A0A1V2L9G6 or A0A061AHQ9 or A0A061BGX1 | -
UF01015_C: 2-Acyl-sn-glycero-3-phosphoethanolamine O-acyltransferase (2.3.1.40) | phosphatidylethanolamine zwitterion + holo-[acp] → 2-acyl-sn-glycero-3-phosphoethanolamine + acyl-carrier protein | cytosol | 2.3.1.40 | - | -
UF01540_C: L-2-Lysophosphatidylethanolamine aldehydohydrolase (3.1.1.5) | 2-acyl-sn-glycero-3-phosphoethanolamine + H2O → fatty acid + sn-glycero-3-phosphoethanolamine zwitterion | cytosol | 3.1.1.5 | A0A061BBB5 or A0A1V2L046 | -
UF01914_M: Phsophatidyl-L-serine carboxy-lyase (4.1.1.65) | H+ + 3-sn-phosphatidyl-L-serine(1-) → CO2 + phosphatidylethanolamine zwitterion | mitochondrion | 4.1.1.65 | - | -